Organism: Acinetobacter boissieri. Proteins placed by automatic annotation (unreviewed entries).

Sub-pathway: (R,R)-butane-2,3-diol from pyruvate
Step 2 of 3: acetolactate decarboxylase (EC 4.1.1.5). Genes: SAMN05421733_101411 (A0A1G6GMB3)
  (2S)-2-acetolactate + H(+) = (R)-acetoin + CO2 [RHEA:21580]

Pathway: (R,R)-butane-2,3-diol biosynthesis (polyol metabolism) in Acinetobacter boissieri.
